Organism: Melanomma pulvis-pyrius CBS 109.77. Proteins placed by automatic annotation (unreviewed entries).

Other members. Genes: K505DRAFT_256792 (A0A6A6WVB9), K505DRAFT_299371 (A0A6A6XL71), K505DRAFT_322480 (A0A6A6XMY6)

Pathway: protein sumoylation (protein modification) in Melanomma pulvis-pyrius CBS 109.77.
